Brassinosteroid signaling

Organism: Cajanus cajan
Source: Plant Reactome R-CCA-5632095; GO: brassinosteroid mediated signaling pathway (GO:0009742)

Inferred computationally, by protein orthology, from the curated rice pathway; names of forms and residue numbers follow that pathway's proteins.

Parent pathway: Hormone signaling, transport, and metabolism; Regulation of seed size

Steps, following the curated links (steps without a link are placed after those that make their inputs):

Step 1: OsBSU is phosphorylated
OsBSU → Phosphorylated OsBSU
Location: cytosol
Catalysed by: phosphorylated OsBSK [plasma membrane], protein serine/threonine kinase activity (EC 2.7.11.-)
Where:
  OsBSU = any of C.cajan_10475, Homologues of OsBSU (LOC_Os12g42310)
  Homologues of OsBSU (LOC_Os12g42310) = any of C.cajan_13711, C.cajan_39744
  Phosphorylated OsBSU = any of Homologues of Phospho OsBSU, phospho-C.cajan_10475
  Homologues of Phospho OsBSU = any of phospho-C.cajan_13711, phospho-C.cajan_39744
  phospho-C.cajan_13711: with O-phospho-L-serine
  phospho-C.cajan_39744: with O-phospho-L-serine
  phospho-C.cajan_10475: with O-phospho-L-serine
  phosphorylated OsBSK = any of phospho-C.cajan_01446, phospho-C.cajan_27138
  phospho-C.cajan_01446: with O-phospho-L-serine
  phospho-C.cajan_27138: with O-phospho-L-serine

Step 2: phosphorylated BSU transported to nucleus
Phosphorylated OsBSU [cytosol] → Phosphorylated OsBSU [nucleoplasm]

Step 3: Phospho GSK is dephosphorylated
phosphorylated Homologues of GSK1 (LOC_Os01g10840) → Homologues of GSK1 (LOC_Os01g10840)
Location: nucleoplasm
Catalysed by: Phosphorylated OsBSU, phosphatase activity (EC 3.1.3)
Where:
  Homologues of GSK1 (LOC_Os01g10840) = any of C.cajan_23420, C.cajan_29453, C.cajan_09220

Step 4: Phospho BZR/BES is dephosphorylated
phosphoprylated BZR/BES → BZR/BES
Location: nucleoplasm
Catalysed by: PP2A, phosphoprotein phosphatase activity (EC 3.1.3.55)
Where:
  phosphoprylated BZR/BES = any of Homologues of Phospho BES, phospho-C.cajan_41384
  Homologues of Phospho BES = any of phospho-C.cajan_18625, phospho-C.cajan_12636, phospho-C.cajan_04755
  phospho-C.cajan_18625: with O-phospho-L-serine
  phospho-C.cajan_12636: with O-phospho-L-serine
  phospho-C.cajan_04755: with O-phospho-L-serine
  phospho-C.cajan_41384: with O-phospho-L-serine
  BZR/BES = any of Homologues of BES like (LOC_Os07g39220), C.cajan_41384
  Homologues of BES like (LOC_Os07g39220) = any of C.cajan_18625, C.cajan_12636, C.cajan_04755
  PP2A = any of C.cajan_33151, Homologues of PP2A-like (LOC_Os02g13110), Homologues of PP2A-like (LOC_Os03g62730), C.cajan_14502, Homologues of PP2A-like (LOC_Os10g33680), Homologues of PP2A1 (LOC_Os06g36770), Homologues of PP2A2 (LOC_Os03g59060)
  Homologues of PP2A-like (LOC_Os02g13110) = any of C.cajan_00455, C.cajan_13356
  Homologues of PP2A-like (LOC_Os03g62730) = any of C.cajan_19352, C.cajan_24321, C.cajan_23579
  Homologues of PP2A-like (LOC_Os10g33680) = any of C.cajan_10798, C.cajan_38164, C.cajan_07020
  Homologues of PP2A1 (LOC_Os06g36770) = any of C.cajan_11852, C.cajan_28511
  Homologues of PP2A2 (LOC_Os03g59060) = any of C.cajan_10605, C.cajan_23310
Next: step 5

Step 5: Transcription of LIC
Outputs: C.cajan_21133
Location: nucleoplasm
Negative regulators: BZR/BES

Step 6: Transcription of BZR
Outputs: BZR/BES
Location: nucleoplasm
Negative regulators: C.cajan_21133

Step 7: BZR recruits TPR
BZR/BES + TPL/TPR → BZR/TPR
Location: nucleoplasm
Where:
  TPL/TPR = any of Homologues of TPL/TPR1 (Os01g0254100), Homologues of TPR3 (LOC_Os03g14980)
  Homologues of TPL/TPR1 (Os01g0254100) = any of C.cajan_31775, C.cajan_10234, C.cajan_06862
  Homologues of TPR3 (LOC_Os03g14980) = any of C.cajan_02973, C.cajan_09155, C.cajan_02959, C.cajan_33059
  BZR/TPR = complex of BZR/BES, TPL/TPR

Step 8: BZR interacts with PIF4
BZR/BES + Homologues of PIF like (LOC_Os07g05010) → BZR/PIF4
Location: nucleoplasm
Where:
  Homologues of PIF like (LOC_Os07g05010) = any of C.cajan_05797, C.cajan_37803
  BZR/PIF4 = complex of BZR/BES, Homologues of PIF like (LOC_Os07g05010)

Step 9: BIM1 like interacts with BZR
C.cajan_02909 + BZR/BES → BZR/BIM1
Location: nucleoplasm
Where:
  BZR/BIM1 = complex of C.cajan_02909, BZR/BES

Step 10: 14-3-3 binds Phospho BKT1
14-3-3 + phospho-C.cajan_26314 → 14-3-3/Phospho BKI1 complex
Location: cytosol
Where:
  14-3-3 = any of C.cajan_19148, C.cajan_09030
  phospho-C.cajan_26314: with O-phospho-L-serine
  14-3-3/Phospho BKI1 complex = complex of 14-3-3, phospho-C.cajan_26314

Step 11: 14-3-3 retains Phospho BZR/BES in cytosol
14-3-3 + phosphoprylated BZR/BES → 14-3-3/Phosphorylated BZR complex
Location: cytosol
Negative regulators: 14-3-3/Phospho BKI1 complex
Where:
  14-3-3/Phosphorylated BZR complex = complex of 14-3-3, phosphoprylated BZR/BES

Step 12: BZR/BES is phosphorylated
BZR/BES → phosphoprylated BZR/BES
Location: nucleoplasm
Catalysed by: Homologues of GSK1 (LOC_Os01g10840), protein serine/threonine kinase activity (EC 2.7.11.-)
Activators (+): 14-3-3/Phosphorylated BZR complex [cytosol]

Step 13: Phosphorylated BZR/BES transportd to the cytosol
phosphoprylated BZR/BES [nucleoplasm] → phosphoprylated BZR/BES [cytosol]

Step 14: Transcription of DLT
Outputs: C.cajan_01772
Location: nucleoplasm

Members (41): C.cajan_00455, C.cajan_01446, C.cajan_01772, C.cajan_02909, C.cajan_02959, C.cajan_02973, C.cajan_04755, C.cajan_05797, C.cajan_06862, C.cajan_07020, C.cajan_09030, C.cajan_09155, C.cajan_09220, C.cajan_10234, C.cajan_10475, C.cajan_10605, C.cajan_10798, C.cajan_11852, C.cajan_12636, C.cajan_13356, C.cajan_13711, C.cajan_14502, C.cajan_18625, C.cajan_19148, C.cajan_19352, C.cajan_21133, C.cajan_23310, C.cajan_23420, C.cajan_23579, C.cajan_24321, C.cajan_26314, C.cajan_27138, C.cajan_28511, C.cajan_29453, C.cajan_31775, C.cajan_33059, C.cajan_33151, C.cajan_37803, C.cajan_38164, C.cajan_39744, C.cajan_41384